MapMan bin: Amino acid metabolism > biosynthesis > shikimate family > phenylalanine and tyrosine
Species: Zea mays
Database: MapMan bin assignment (PLAZA 5.0)
Identifier: 4.1.5.2
Parent bin: Amino acid metabolism > biosynthesis > shikimate family
Child terms with annotated genes: Amino acid metabolism > biosynthesis > shikimate family > phenylalanine and tyrosine > chorismate mutase (4); Amino acid metabolism > biosynthesis > shikimate family > phenylalanine and tyrosine > prephenate aminotransferase (PPA-AT) (2); Amino acid metabolism > biosynthesis > shikimate family > phenylalanine and tyrosine > arogenate dehydrogenase (ADH) (3); Amino acid metabolism > biosynthesis > shikimate family > phenylalanine and tyrosine > arogenate dehydratase (ADT) (8)

Amino acid metabolism > biosynthesis > shikimate family > phenylalanine and tyrosine > chorismate mutase (4):
- Zm00001eb370320
- LOC100191856 (chorismate mutase)
- LOC100272431 (Chorismate mutase 1 chloroplastic)
- LOC103653478 (chorismate mutase 2, cytosolic-like)

Amino acid metabolism > biosynthesis > shikimate family > phenylalanine and tyrosine > prephenate aminotransferase (PPA-AT) (2):
LOC100274472 LOC100276531

Amino acid metabolism > biosynthesis > shikimate family > phenylalanine and tyrosine > arogenate dehydrogenase (ADH) (3):
- LOC100276497 (uncharacterized LOC100276497)
- LOC100281038 (arogenate dehydrogenase)
- LOC100284089 (arogenate dehydrogenase)

Amino acid metabolism > biosynthesis > shikimate family > phenylalanine and tyrosine > arogenate dehydratase (ADT) (8):
- ADT6_2
- LOC100193934 (Arogenate dehydratase/prephenate dehydratase 6 chloroplastic)
- LOC100273734 (uncharacterized LOC100273734)
- LOC100273905 (uncharacterized LOC100273905)
- LOC100279620 (Arogenate dehydratase/prephenate dehydratase 6 chloroplastic)
- LOC100281744 (uncharacterized LOC100281744)
- LOC100285822 (P-protein)
- LOC103640223 (arogenate dehydratase/prephenate dehydratase pseudogene)
